Protein biosynthesis > translation initiation > Pre-Initiation Complex (PIC) module > eIF2 Met-tRNA binding factor activity > eIF2-regulatory factor (eIF5C)
Chlamydomonas reinhardtii, MapMan bin assignment (PLAZA 5.0)

Identifier: 17.4.1.2.4
Parent bin: Protein biosynthesis > translation initiation > Pre-Initiation Complex (PIC) module > eIF2 Met-tRNA binding factor activity

Genes assigned to this bin (1):
- CHLRE_06g298350v5 (uncharacterized protein)
